Organism: Brevibacillus parabrevis. Proteins placed by automatic annotation (unreviewed entries).

Sub-pathway: D-alanine from L-alanine
Step 1 of 1: alanine racemase (EC 5.1.1.1). Genes: alr2_1 (BPA01_24940, A0A4Y3PHJ2), alr2_2 (BPA01_52860, A0A4Y3PUK4)
  L-alanine = D-alanine [RHEA:20249]

Pathway: D-alanine biosynthesis (amino-acid biosynthesis) in Brevibacillus parabrevis.
